Propanoate metabolism - Devosia ginsengisoli
KEGG pathway dea00640
Organism: Devosia ginsengisoli (Prokaryotes > Bacteria > Alphaproteobacteria > Devosia)
Projected from a reference pathway through KEGG orthologs, so not all of it need apply to this organism.
Class: Metabolism > Carbohydrate metabolism

Propanoyl-CoA metabolism, propanoyl-CoA => succinyl-CoA (module M00741, complete in this genome):
Step 1: Propanoyl-CoA => (S)-Methylmalonyl-CoA. ATP + Propanoyl-CoA + HCO3- <=> ADP + Orthophosphate + (S)-Methylmalonyl-CoA (R01859, EC 6.4.1.3). Catalysed by propionyl-CoA carboxylase alpha subunit: FPZ08_18325; propionyl-CoA carboxylase beta subunit: FPZ08_18330.
Step 2: (S)-Methylmalonyl-CoA <=> (R)-Methylmalonyl-CoA. (R)-Methylmalonyl-CoA <=> (S)-Methylmalonyl-CoA (R02765, EC 5.1.99.1). Catalysed by methylmalonyl-CoA/ethylmalonyl-CoA epimerase: mce (FPZ08_18315).
Step 3: (R)-Methylmalonyl-CoA <=> Succinyl-CoA (R00833, EC 5.4.99.2). Catalysed by methylmalonyl-CoA mutase: scpA (FPZ08_18320).

Further reactions:
* Propenoyl-CoA <=> 3-Hydroxypropionyl-CoA. 3-Hydroxypropionyl-CoA <=> Propenoyl-CoA + H2O (R03045, EC 4.2.1.17). Catalysed by 3-hydroxyacyl-CoA dehydrogenase / enoyl-CoA hydratase / 3-hydroxybutyryl-CoA epimerase: FPZ08_12380.
* 3-Oxopropanoate => Acetyl-CoA. 3-Oxopropanoate + CoA + NAD+ <=> Acetyl-CoA + CO2 + NADH + H+ (R00705, EC 1.2.1.18, 1.2.1.27). Catalysed by malonate-semialdehyde dehydrogenase (acetylating) / methylmalonate-semialdehyde dehydrogenase: FPZ08_17070.
* 3-Oxopropanoate => Acetyl-CoA. 3-Oxopropanoate + CoA + NADP+ <=> Acetyl-CoA + CO2 + NADPH + H+ (R00706, EC 1.2.1.18). Catalysed by malonate-semialdehyde dehydrogenase (acetylating) / methylmalonate-semialdehyde dehydrogenase: FPZ08_17070.
* (2S,3R)-3-Hydroxybutane-1,2,3-tricarboxylate <=> Succinate. (2S,3R)-3-Hydroxybutane-1,2,3-tricarboxylate <=> Pyruvate + Succinate (R00409, EC 4.1.3.30). Catalysed by isocitrate/methylisocitrate lyase: aceA (FPZ08_16645); methylisocitrate lyase: prpB (FPZ08_05475).
* Propanoyl-CoA <=> Propionyladenylate. Propionyladenylate + CoA <=> AMP + Propanoyl-CoA (R00926, EC 6.2.1.1). Catalysed by acetyl-CoA synthetase: acs (FPZ08_08735).
* Propionyladenylate <=> Propanoate. ATP + Propanoate <=> Diphosphate + Propionyladenylate (R01354, EC 6.2.1.1). Catalysed by acetyl-CoA synthetase: acs.
* Propanoate <=> Propanoyl-CoA. ATP + Propanoate + CoA <=> ADP + Orthophosphate + Propanoyl-CoA (R00920, EC 6.2.1.13). Catalysed by acetate---CoA ligase (ADP-forming): FPZ08_05490.
* Enzyme N6-(dihydrolipoyl)lysine => Enzyme N6-(lipoyl)lysine. Enzyme N6-(dihydrolipoyl)lysine + NAD+ <=> Enzyme N6-(lipoyl)lysine + NADH + H+ (R07618, EC 1.8.1.4). Catalysed by dihydrolipoyl dehydrogenase: lpdA (FPZ08_05605), FPZ08_10930.
* Propanoate <=> Propanoyl-CoA. Acetyl-CoA + Propanoate <=> Acetate + Propanoyl-CoA (R00928, EC 2.8.3.1). Catalysed by propionate CoA-transferase: FPZ08_19565.
* Propenoyl-CoA => Propanoyl-CoA. Propanoyl-CoA + NADP+ <=> Propenoyl-CoA + NADPH + H+ (R00919, EC 1.3.1.-). Catalysed by acrylyl-CoA reductase (NADPH): FPZ08_19150.
* 3-Oxopropanoate <=> beta-Alanine. L-Alanine + 3-Oxopropanoate <=> Pyruvate + beta-Alanine (R00907, EC 2.6.1.18). Catalysed by beta-alanine--pyruvate transaminase: FPZ08_17075.
* Acetyl-CoA => Malonyl-CoA. ATP + Acetyl-CoA + HCO3- <=> ADP + Orthophosphate + Malonyl-CoA (R00742, EC 6.4.1.2). Catalysed by acetyl-CoA carboxylase, biotin carboxylase subunit: accC (FPZ08_05045); acetyl-CoA carboxylase carboxyl transferase subunit alpha: FPZ08_13770; acetyl-CoA carboxylase carboxyl transferase subunit beta: FPZ08_17330; acetyl-CoA carboxylase biotin carboxyl carrier protein: accB (FPZ08_05050).
* (S)-Methylmalonate semialdehyde => Propanoyl-CoA. (S)-Methylmalonate semialdehyde + CoA + NAD+ <=> Propanoyl-CoA + CO2 + NADH + H+ (R00935, EC 1.2.1.27). Catalysed by malonate-semialdehyde dehydrogenase (acetylating) / methylmalonate-semialdehyde dehydrogenase: FPZ08_17070.
* Succinate <=> Succinyl-CoA. ATP + Succinate + CoA <=> ADP + Orthophosphate + Succinyl-CoA (R00405, EC 6.2.1.5). Catalysed by succinyl-CoA synthetase beta subunit: sucC (FPZ08_10970).
* Glycerone phosphate => Methylglyoxal. Glycerone phosphate <=> Methylglyoxal + Orthophosphate (R01016, EC 4.2.3.3). Catalysed by methylglyoxal synthase: FPZ08_14240.
* (S)-Lactate <=> Lactoyl-CoA. Lactoyl-CoA + Propanoate <=> (S)-Lactate + Propanoyl-CoA (R01449, EC 2.8.3.1). Catalysed by propionate CoA-transferase: FPZ08_19565.

Modules complete in this genome:
* Propanoyl-CoA metabolism, propanoyl-CoA => succinyl-CoA (M00741)
